A KEGG organism pathway
Organism: Sodalis ligni (Prokaryotes > Bacteria > Enterobacteria > Sodalis)
The steps and any description are KEGG's general ones. This genome's genes are matched to them by orthology.

[Reaction sequence 1]
(1) Malonyl-[acyl-carrier protein] => Malonyl-[acp] methyl ester. S-Adenosyl-L-methionine + Malonyl-[acyl-carrier protein] <=> S-Adenosyl-L-homocysteine + Malonyl-[acp] methyl ester (R09543, EC 2.1.1.197). Catalysed by malonyl-CoA O-methyltransferase: bioC (GTU79_07895).
(2) Malonyl-[acp] methyl ester => 3-Ketoglutaryl-[acp] methyl ester. Malonyl-[acp] methyl ester + Malonyl-[acyl-carrier protein] <=> 3-Ketoglutaryl-[acp] methyl ester + CO2 + Acyl-carrier protein (R10115, EC 2.3.1.179, 2.3.1.41). Catalysed by 3-oxoacyl-[acyl-carrier-protein] synthase I: GTU79_07195, fabB (GTU79_19270); 3-oxoacyl-[acyl-carrier-protein] synthase II: GTU79_07210, fabF (GTU79_09235), fabF (GTU79_11855).
(3) 3-Ketoglutaryl-[acp] methyl ester => 3-Hydroxyglutaryl-[acp] methyl ester. 3-Ketoglutaryl-[acp] methyl ester + NADPH + H+ <=> 3-Hydroxyglutaryl-[acp] methyl ester + NADP+ (R10116, EC 1.1.1.100). Catalysed by 3-oxoacyl-[acyl-carrier protein] reductase: GTU79_02355, GTU79_02370, GTU79_03445, GTU79_04790, GTU79_06145, GTU79_07205, fabG (GTU79_09225), GTU79_10615, GTU79_11295, GTU79_12655, GTU79_21535, GTU79_24575, GTU79_24755, GTU79_25975, GTU79_27865.
(4) 3-Hydroxyglutaryl-[acp] methyl ester => Enoylglutaryl-[acp] methyl ester. 3-Hydroxyglutaryl-[acp] methyl ester <=> Enoylglutaryl-[acp] methyl ester + H2O (R10117, EC 4.2.1.59). Catalysed by 3-hydroxyacyl-[acyl-carrier-protein] dehydratase: fabZ (GTU79_05155).
(5) Enoylglutaryl-[acp] methyl ester => Glutaryl-[acp] methyl ester. Enoylglutaryl-[acp] methyl ester + NADPH + H+ <=> Glutaryl-[acp] methyl ester + NADP+ (R10118, EC 1.3.1.10). Catalysed by enoyl-[acyl-carrier protein] reductase I: fabI (GTU79_15240).
(6) Glutaryl-[acp] methyl ester => 3-Ketopimeloyl-[acp] methyl ester. Glutaryl-[acp] methyl ester + Malonyl-[acyl-carrier protein] <=> 3-Ketopimeloyl-[acp] methyl ester + CO2 + Acyl-carrier protein (R10119, EC 2.3.1.179, 2.3.1.41). Catalysed by 3-oxoacyl-[acyl-carrier-protein] synthase I: GTU79_07195, fabB; 3-oxoacyl-[acyl-carrier-protein] synthase II: GTU79_07210, fabF.
(7) 3-Ketopimeloyl-[acp] methyl ester => 3-Hydroxypimeloyl-[acp] methyl ester. 3-Ketopimeloyl-[acp] methyl ester + NADPH + H+ <=> 3-Hydroxypimeloyl-[acp] methyl ester + NADP+ (R10120, EC 1.1.1.100). Catalysed by 3-oxoacyl-[acyl-carrier protein] reductase: GTU79_02355, GTU79_02370, GTU79_03445, GTU79_04790, GTU79_06145, GTU79_07205, fabG, GTU79_10615, GTU79_11295, GTU79_12655, GTU79_21535, GTU79_24575, GTU79_24755, GTU79_25975, GTU79_27865.
(8) 3-Hydroxypimeloyl-[acp] methyl ester => Enoylpimeloyl-[acp] methyl ester. 3-Hydroxypimeloyl-[acp] methyl ester <=> Enoylpimeloyl-[acp] methyl ester + H2O (R10121, EC 4.2.1.59). Catalysed by 3-hydroxyacyl-[acyl-carrier-protein] dehydratase: fabZ.
(9) Enoylpimeloyl-[acp] methyl ester => Pimeloyl-[acyl-carrier protein] methyl ester. Enoylpimeloyl-[acp] methyl ester + NADPH + H+ <=> Pimeloyl-[acyl-carrier protein] methyl ester + NADP+ (R10122, EC 1.3.1.10). Catalysed by enoyl-[acyl-carrier protein] reductase I: fabI.
(10) Pimeloyl-[acyl-carrier protein] methyl ester => Pimeloyl-[acyl-carrier protein]. Pimeloyl-[acyl-carrier protein] methyl ester + H2O <=> Pimeloyl-[acyl-carrier protein] + Methanol (R09725, EC 3.1.1.85). Catalysed by pimeloyl-[acyl-carrier protein] methyl ester esterase: bioH (GTU79_02110).

[Reaction sequence 2]
(1) Pimeloyl-[acyl-carrier protein] => 8-Amino-7-oxononanoate. Pimeloyl-[acyl-carrier protein] + L-Alanine <=> 8-Amino-7-oxononanoate + Acyl-carrier protein + CO2 (R10124, EC 2.3.1.47). Catalysed by 8-amino-7-oxononanoate synthase: bioF (GTU79_07890).
(2) New starting compound: Pimeloyl-CoA => 8-Amino-7-oxononanoate. Pimeloyl-CoA + L-Alanine <=> 8-Amino-7-oxononanoate + CoA + CO2 (R03210, EC 2.3.1.47). Catalysed by 8-amino-7-oxononanoate synthase: bioF.
(3) 8-Amino-7-oxononanoate => 7,8-Diaminononanoate. S-Adenosyl-L-methionine + 8-Amino-7-oxononanoate <=> S-Adenosyl-4-methylthio-2-oxobutanoate + 7,8-Diaminononanoate (R03231, EC 2.6.1.62). Catalysed by adenosylmethionine---8-amino-7-oxononanoate aminotransferase: bioA (GTU79_07880).
(4) 7,8-Diaminononanoate => Dethiobiotin. ATP + 7,8-Diaminononanoate + CO2 <=> ADP + Orthophosphate + Dethiobiotin (R03182, EC 6.3.3.3). Catalysed by dethiobiotin synthetase: bioD (GTU79_07900), bioD (GTU79_14545).
(5) Dethiobiotin => Biotin. Dethiobiotin + Sulfur donor + 2 S-Adenosyl-L-methionine + 2 e- + 2 H+ <=> Biotin + 2 L-Methionine + 2 5'-Deoxyadenosine (R01078, EC 2.8.1.6). Catalysed by biotin synthase: bioB (GTU79_07885).

[Further reactions]
  8-Amino-7-(carboxyamino)nonanoate => Dethiobiotin. 8-Amino-7-(carboxyamino)nonanoate + ATP <=> Dethiobiotin + ADP + Orthophosphate (R12934, EC 6.3.3.3). Catalysed by dethiobiotin synthetase: bioD.
  Biotin => Biotinyl-5'-AMP. ATP + Biotin <=> Diphosphate + Biotinyl-5'-AMP (R01074, EC 6.3.4.15). Catalysed by BirA family transcriptional regulator, biotin operon repressor / biotin---[acetyl-CoA-carboxylase] ligase: birA (GTU79_28295).
  Biotinyl-5'-AMP => Holo-[carboxylase]. Biotinyl-5'-AMP + Apo-[carboxylase] <=> AMP + Holo-[carboxylase] (R05145, EC 6.3.4.15). Catalysed by BirA family transcriptional regulator, biotin operon repressor / biotin---[acetyl-CoA-carboxylase] ligase: birA.

Name of this pathway: Biotin metabolism - Sodalis ligni
KEGG pathway slig00780
Class: Metabolism > Metabolism of cofactors and vitamins

[Modules complete in this genome]
  Biotin biosynthesis, pimeloyl-ACP/CoA => biotin (M00123)
  Pimeloyl-ACP biosynthesis, BioC-BioH pathway, malonyl-ACP => pimeloyl-ACP (M00572)
